Urate degradation in Pistricoccus aurantiacus

Class: Purine metabolism. Proteins placed by automatic annotation (unreviewed entries).

Sub-pathway: (S)-allantoin from urate
Step 3 of 3: 2-oxo-4-hydroxy-4-carboxy-5-ureidoimidazoline decarboxylase (EC 4.1.1.97). Genes: uraD (FGL86_04505, A0A5B8SMY1)
  5-hydroxy-2-oxo-4-ureido-2,5-dihydro-1H-imidazole-5-carboxylate + H(+) = (S)-allantoin + CO2 [RHEA:26301]
